# Cellular senescence - Harpia harpyja (harpy eagle)
KEGG pathway hhar04218
Organism: Harpia harpyja (harpy eagle) (Eukaryotes > Animals > Birds > Accipitriformes)
Genes are placed on KEGG's reference pathway by orthology. The organism may not use every step.
Only part of this genome's gene assignments is listed here.
Class: Cellular Processes > Cell growth and death

## Interactions and regulation (reference wiring, genes placed by orthology)
  Key: -> activation, -| inhibition, => induced expression, =| repressed expression, --- binding, -+- dissociation, ..> indirect effect, -/- lost interaction, ... state change.
  TGFB1/TGFB2/TGFB3 -> TGFBR1/TGFBR2/128143742 [TGFBR2]
  TGFBR1/TGFBR2/128143742 [TGFBR2] -> SMAD2/SMAD3
  CDK6 --- CCND1/CCND2/CCND3
  the complex of CDK6 + CCND1/CCND2/CCND3 -| RB1/RBL1/RBL2 (phosphorylation)
  RB1/RBL1/RBL2 -| E2F1 group (E2F1, E2F2, E2F3, E2F5, E2F4)
  E2F1 group => MYBL2; FOXM1
  MYBL2 --- LIN9 group (LIN9, LIN52, LIN54, RBBP4)
  FOXM1 --- LIN9 group
  PIK3CD group (PIK3CD, PIK3CB, PIK3CA, PIK3R1, PIK3R2, PIK3R3) -| FOXO1/FOXO3 (indirect effect)
  FOXO1/FOXO3 --- SMAD2/SMAD3
  128135845 [MHC1] group (128135845 [MHC1], 128135847 [MHC1], 128135848 [MHC1], 128135849 [MHC1], 128135850 [MHC1], 128135852 [MHC1]) => CDKN1A/128143270 [CDKN1A] (indirect effect)
  CDKN1A/128143270 [CDKN1A] -| the complex of CDK2 + CCNE2/CCNE1
  the complex of CDK2 + CCNE2/CCNE1 -| RB1/RBL1/RBL2 (phosphorylation)
  SIRT1 -| FOXO3
  FOXO3 => CDKN1A/128143270 [CDKN1A]
  CDKN1A/128143270 [CDKN1A] -| the complex of CDK2 + CCNA1/CCNA2; the complex of CDK2 + CCNE2/CCNE1; the complex of CDK6 + CCND1/CCND2/CCND3
  the complex of CDK6 + CCND1/CCND2/CCND3 -| RB1/RBL1/RBL2 (phosphorylation)
  the complex of CDK2 + CCNE2/CCNE1 -| RB1/RBL1/RBL2 (phosphorylation)
  the complex of CDK2 + CCNA1/CCNA2 -> MYBL2 (phosphorylation)
  PTEN -| Phosphatidylinositol-3,4,5-trisphosphate
  Phosphatidylinositol-3,4,5-trisphosphate -> AKT2/AKT1/AKT3
  AKT2/AKT1/AKT3 -| FOXO3; TSC1/TSC2 (phosphorylation)
  TSC1/TSC2 -| RHEB
  RHEB -> MTOR
  the complex of SMAD2/SMAD3 + FOXO1/FOXO3 => CDKN1A/128143270 [CDKN1A]
  CDK2 --- CCNE2/CCNE1
  KRAS group (KRAS, NRAS, RRAS2, MRAS, HRAS) -> PIK3CD group; RASSF5; RAF1
  KRAS group -> Hydroxyl radical/Hydrogen peroxide
  PIK3CD group -> Phosphatidylinositol-3,4,5-trisphosphate
  RASSF5 -> HIPK4 group (HIPK4, HIPK2, HIPK3, HIPK1); PPP1CC/PPP1CB/PPP1CA
  PPP1CC/PPP1CB/PPP1CA -> RB1/RBL1/RBL2 (dephosphorylation)
  RAF1 -> MAP2K1/MAP2K2 (phosphorylation)
  MAP2K1/MAP2K2 -> MAPK1 (phosphorylation)
  MAPK1 -> ETS1; MAPK11 group (MAPK11, MAPK12, MAPK13, 128154300 [P38]) (phosphorylation)
  Hydroxyl radical/Hydrogen peroxide -> MAP2K3/MAP2K6
  MAP2K3/MAP2K6 -> MAPK11 group (phosphorylation)
  the complex of RASSF5 + BTRC/FBXW11 -| MDM2
  the complex of MRE11 + RAD50 + NBN --- RAD50
  the complex of MRE11 + RAD50 + NBN -> ATM (phosphorylation)
  ATM -| SQSTM1
  ATM -> CHEK2 (phosphorylation)
  SQSTM1 -| GATA4
  GATA4 => TRAF3IP2
  TRAF3IP2 -> NFKB1 (indirect effect)
  the complex of RAD9A/RAD9B + RAD1 + HUS1 --- RAD1
  the complex of RAD9A/RAD9B + RAD1 + HUS1 -> ATR (phosphorylation)
  ATR -> CHEK1 (phosphorylation)
  ATR -| SQSTM1
  CHEK1 -| CDC25A (phosphorylation)
  CDC25A -> the complex of CDK1 + CCNB1 group (CCNB1, CCNB2, CCNB3, 128136680 [CCNB1], 128137050 [CCNB1], 128137051 [CCNB1], 128137054 [CCNB1]); the complex of CDK2 + CCNE2/CCNE1; the complex of CDK6 + CCND1/CCND2/CCND3
  the complex of CDK2 + CCNE2/CCNE1 -| RB1/RBL1/RBL2 (phosphorylation)
  the complex of CDK6 + CCND1/CCND2/CCND3 -| RB1/RBL1/RBL2 (phosphorylation)
  GADD45G/GADD45A/GADD45B -| the complex of CDK1 + CCNB1 group
  CDK2 --- CCNA1/CCNA2
  CDK1 --- CCNB1 group
  Sirolimus -| MTOR
  MTOR -| EIF4EBP1 (phosphorylation)
  MAPKAPK2 -| ZFP36L1/ZFP36L2 (phosphorylation)
  Calcium cation -> CALM1 group (CALM1, CALM2, CALML4, 128138140 [CALM], 128143030 [CALM]); CAPN1/CAPN11/128149890 [CAPN2]
  CALM1 group -> PPP3CA group (PPP3CA, PPP3CB, PPP3CC, PPP3R1)
  PPP3CA group -> NFATC1/NFATC2/NFATC3 (dephosphorylation)
  SLC25A6/SLC25A4/SLC25A5 --- the complex of SLC25A6/SLC25A4/SLC25A5 + VDAC1/VDAC2/VDAC3 + PPID

## Genes
  PIK3CD (128144595): phosphatidylinositol-4,5-bisphosphate 3-kinase catalytic subunit alpha/beta/delta [K00922; EC 2.7.1.153]
  PIK3CB (128148977): phosphatidylinositol-4,5-bisphosphate 3-kinase catalytic subunit alpha/beta/delta [K00922; EC 2.7.1.153]
  PIK3CA (128149675): phosphatidylinositol-4,5-bisphosphate 3-kinase catalytic subunit alpha/beta/delta [K00922; EC 2.7.1.153]
  PTEN (128146844): phosphatidylinositol-3,4,5-trisphosphate 3-phosphatase and dual-specificity protein phosphatase PTEN [K01110; EC 3.1.3.16, 3.1.3.48, 3.1.3.67]
  CAPN1 (128135991): (RefSeq) calpain-1 catalytic subunit [K01367; EC 3.4.22.52]
  CAPN11 (128150470): (RefSeq) calpain-11 [K01367; EC 3.4.22.52]
  CDK1 (128147461): cyclin-dependent kinase 1 [K02087; EC 2.7.11.22, 2.7.11.23]
  CDK6 (128148384): cyclin-dependent kinase 6 [K02091; EC 2.7.11.22]
  128138140: calmodulin [K02183]
  CALM1 (128139885): calmodulin [K02183]
  128143030: calmodulin [K02183]
  CALM2 (128150016): calmodulin [K02183]
  CALML4 (128151008): calmodulin [K02183]
  CDK2 (128152124): cyclin-dependent kinase 2 [K02206; EC 2.7.11.22]
  CHEK1 (128141511): (RefSeq) serine\/threonine-protein kinase Chk1 [K02216; EC 2.7.11.1]
  NFKB1 (128136164): nuclear factor NF-kappa-B p105 subunit [K02580]
  PIK3R1 (128136363): phosphoinositide-3-kinase regulatory subunit alpha/beta/delta [K02649]
  PIK3R2 (128147959): phosphoinositide-3-kinase regulatory subunit alpha/beta/delta [K02649]
  PIK3R3 (128147966): phosphoinositide-3-kinase regulatory subunit alpha/beta/delta [K02649]
  ETS1 (128141525): C-ets-1 [K02678]
  RAD1 (128136221): (RefSeq) cell cycle checkpoint protein RAD1 [K02830; EC 3.1.11.2]
  HRAS (128152841): GTPase HRas [K02833]
  BTRC (128146731): F-box and WD-40 domain protein 1/11 [K03362]
  FBXW11 (128154908): F-box and WD-40 domain protein 1/11 [K03362]
  128149890: calpain-2 catalytic subunit [K03853; EC 3.4.22.53]
  PPP3CA (128136273): serine/threonine-protein phosphatase 2B catalytic subunit [K04348; EC 3.1.3.16]
  PPP3CB (128147382): serine/threonine-protein phosphatase 2B catalytic subunit [K04348; EC 3.1.3.16]
  PPP3CC (128149969): serine/threonine-protein phosphatase 2B catalytic subunit [K04348; EC 3.1.3.16]
  RAF1 (128137910): RAF proto-oncogene serine/threonine-protein kinase [K04366; EC 2.7.11.1]
  MAP2K1 (128150730): mitogen-activated protein kinase kinase 1 [K04368; EC 2.7.12.2]
  MAP2K2 (128148593): mitogen-activated protein kinase kinase 2 [K04369; EC 2.7.12.2]
  MAPK1 (128145456): mitogen-activated protein kinase 1/3 [K04371; EC 2.7.11.24]
  MYC (128142410): Myc proto-oncogene protein [K04377]
  128143742: TGF-beta receptor type-2 [K04388; EC 2.7.11.30]
  TGFBR2 (128146288): TGF-beta receptor type-2 [K04388; EC 2.7.11.30]
  GADD45G (128137729): growth arrest and DNA-damage-inducible protein [K04402]
  GADD45A (128147975): growth arrest and DNA-damage-inducible protein [K04402]
  GADD45B (128148405): growth arrest and DNA-damage-inducible protein [K04402]
  MAP2K3 (128134676): mitogen-activated protein kinase kinase 3 [K04432; EC 2.7.12.2]
  MAP2K6 (128150986): mitogen-activated protein kinase kinase 6 [K04433; EC 2.7.12.2]
  MAPK11 (128143540): p38 MAP kinase [K04441; EC 2.7.11.24]
  MAPK12 (128143541): p38 MAP kinase [K04441; EC 2.7.11.24]
  MAPK13 (128154299): p38 MAP kinase [K04441; EC 2.7.11.24]
  128154300: p38 MAP kinase [K04441; EC 2.7.11.24]
  MAPKAPK2 (128154521): mitogen-activated protein kinase-activated protein kinase 2 [K04443; EC 2.7.11.1]
  NFATC1 (128148358): nuclear factor of activated T-cells, cytoplasmic 1 [K04446]
  AKT2 (128136895): RAC serine/threonine-protein kinase [K04456; EC 2.7.11.1]
  AKT1 (128140023): RAC serine/threonine-protein kinase [K04456; EC 2.7.11.1]
  AKT3 (128150354): RAC serine/threonine-protein kinase [K04456; EC 2.7.11.1]
  SMAD2 (128136785): mothers against decapentaplegic homolog 2 [K04500]
  CCND1 (128153073): G1/S-specific cyclin-D1 [K04503]
  TGFBR1 (128146798): TGF-beta receptor type-1 [K04674; EC 2.7.11.30]
  RBL1 (128143778): retinoblastoma-like protein 1 [K04681]
  E2F5 (128141704): transcription factor E2F4/5 [K04682]
  E2F4 (128146629): transcription factor E2F4/5 [K04682]
  ATM (128153250): (RefSeq) serine-protein kinase ATM isoform X1 [K04728; EC 2.7.11.1]
  CACNA1D (128136479): voltage-dependent calcium channel L type alpha-1D [K04851]
  ITPR1 (128137280): inositol 1,4,5-triphosphate receptor type 1 [K04958]
  ITPR2 (128143608): inositol 1,4,5-triphosphate receptor type 2 [K04959]
  ITPR3 (128154560): inositol 1,4,5-triphosphate receptor type 3 [K04960]
  TRPV4 (128146557): transient receptor potential cation channel subfamily V member 4 [K04973]
  TRPM7 (128150917): transient receptor potential cation channel subfamily M member 7 [K04982; EC 2.7.11.1]
  IL6 (128137211): interleukin 6 [K05405]
  VDAC1 (128155086): voltage-dependent anion channel protein 1 [K05862]
  SLC25A6 (128135120): solute carrier family 25 (mitochondrial adenine nucleotide translocator), member 4/5/6/31 [K05863]
  SLC25A4 (128138652): solute carrier family 25 (mitochondrial adenine nucleotide translocator), member 4/5/6/31 [K05863]
  SLC25A5 (128153988): solute carrier family 25 (mitochondrial adenine nucleotide translocator), member 4/5/6/31 [K05863]
  PPID (128137361): peptidyl-prolyl isomerase D [K05864; EC 5.2.1.8]
  128136680: G2/mitotic-specific cyclin-B1-like [K05868]
  CCNB1 (128136693): G2/mitotic-specific cyclin-B1 [K05868]
  128137050: G2/mitotic-specific cyclin-B1-like [K05868]
  128137051: G2/mitotic-specific cyclin-B1-like [K05868]
  128137054: G2/mitotic-specific cyclin-B1-like [K05868]
  PPP3R1 (128140444): serine/threonine-protein phosphatase 2B regulatory subunit [K06268]
  PPP1CC (128145927): serine/threonine-protein phosphatase PP1 catalytic subunit [K06269; EC 3.1.3.16]
  PPP1CB (128149801): serine/threonine-protein phosphatase PP1 catalytic subunit [K06269; EC 3.1.3.16]
  PPP1CA (128152880): serine/threonine-protein phosphatase PP1 catalytic subunit [K06269; EC 3.1.3.16]
  RB1 (128141427): retinoblastoma-associated protein [K06618]
  E2F3 (128149921): transcription factor E2F3 [K06620]
  128143270: cyclin-dependent kinase inhibitor 1A [K06625]
  CDKN1A (128154636): cyclin-dependent kinase inhibitor 1A [K06625]
  CCNE2 (128141941): G1/S-specific cyclin-E1 [K06626]
  CCNE1 (128146246): G1/S-specific cyclin-E1 [K06626]
  CCNA1 (128153294): cyclin-A [K06627]
  CCNA2 (128154218): cyclin-A [K06627]
  ATR (128148761): (RefSeq) serine\/threonine-protein kinase ATR isoform X1 [K06640; EC 2.7.11.1]
  CHEK2 (128146634): (RefSeq) serine\/threonine-protein kinase Chk2 isoform X1 [K06641; EC 2.7.11.1]
  MDM2 (128135337): E3 ubiquitin-protein ligase Mdm2 [K06643; EC 2.3.2.27]
  CDC25A (128151729): (RefSeq) M-phase inducer phosphatase 1 isoform X1 [K06645; EC 3.1.3.48]
  128135845: class I histocompatibility antigen, F10 alpha chain-like [K06751]
  128135847: class I histocompatibility antigen, F10 alpha chain-like isoform X1 [K06751]
  128135848: class I histocompatibility antigen, F10 alpha chain-like isoform X1 [K06751]
  128135849: class I histocompatibility antigen, F10 alpha chain-like [K06751]
  128135850: class I histocompatibility antigen, F10 alpha chain-like isoform X1 [K06751]
  128135852: class I histocompatibility antigen, F10 alpha chain-like isoform X1 [K06751]
  FOXO1 (128141474): forkhead box protein O1 [K07201]
  MTOR (128143857): serine/threonine-protein kinase mTOR [K07203; EC 2.7.11.1]
  EIF4EBP1 (128150297): eukaryotic translation initiation factor 4E binding protein 1 [K07205]
  TSC1 (128154091): tuberous sclerosis 1 [K07206]
  TSC2 (128134877): tuberous sclerosis 2 [K07207]
  RHEB (128150751): Ras homolog enriched in brain [K07208]
  KRAS (128142627): GTPase KRas [K07827]
  NRAS (128154782): GTPase NRas [K07828]
  RRAS2 (128152758): Ras-related protein R-Ras2 [K07830]
  MRAS (128144092): Ras-related protein M-Ras [K07831]
  RASSF5 (128154295): Ras association domain-containing protein 5 [K08015]
  HIPK4 (128136633): homeodomain interacting protein kinase [K08826; EC 2.7.11.1]
  HIPK2 (128143452): homeodomain interacting protein kinase [K08826; EC 2.7.11.1]
  HIPK3 (128152335): homeodomain interacting protein kinase [K08826; EC 2.7.11.1]
  HIPK1 (128154296): homeodomain interacting protein kinase [K08826; EC 2.7.11.1]
  GATA4 (128152071): GATA-binding protein 4 [K09183]
  E2F2 (128152812): transcription factor E2F2 [K09389]
  FOXM1 (128143499): forkhead box protein M [K09406]
  FOXO3 (128139247): forkhead box protein O3 [K09408]
  128153022: C-X-C motif chemokine 5-like [K10030]
  IGFBP3 (128144901): insulin-like growth factor-binding protein 3 [K10138]
  CCND2 (128143322): G1/S-specific cyclin-D2 [K10151]
  CCND3 (128154281): G1/S-specific cyclin-D3 [K10152]
  RBBP4 (128152450): histone-binding protein RBBP4 [K10752]
  MRE11 (128153254): (RefSeq) double-strand break repair protein MRE11 isoform X1 [K10865]
  RAD50 (128155126): (RefSeq) DNA repair protein RAD50 [K10866; EC 3.6.-.-]
  NBN (128141831): (RefSeq) nibrin isoform X1 [K10867]
  HUS1 (128145388): (RefSeq) checkpoint protein HUS1 [K10903]
  RAD9A (128152879): (RefSeq) cell cycle checkpoint control protein RAD9A [K10994; EC 3.1.11.2]
  RAD9B (128145611): (RefSeq) cell cycle checkpoint control protein RAD9B isoform X1 [K10995]
  SIRT1 (128146711): NAD-dependent protein deacetylase sirtuin 1 [K11411; EC 2.3.1.286]
  TGFB1 (128138108): transforming growth factor beta-1 [K13375]
  TGFB2 (128150299): transforming growth factor beta-2 [K13376]
  TGFB3 (128139820): transforming growth factor beta-3 [K13377]
  SQSTM1 (128134510): sequestosome 1 [K14381]
  VDAC2 (128146989): voltage-dependent anion channel protein 2 [K15040]
  VDAC3 (128150268): voltage-dependent anion channel protein 3 [K15041]
  RBL2 (128146662): retinoblastoma-like protein 2 [K16332]
  NFATC2 (128141930): nuclear factor of activated T-cells, cytoplasmic 2 [K17332]
  NFATC3 (128145446): nuclear factor of activated T-cells, cytoplasmic 3 [K17333]
  E2F1 (128143173): transcription factor E2F1 [K17454]
  ZFP36L1 (128139662): butyrate response factor [K18753]
  ZFP36L2 (128150208): butyrate response factor [K18753]
  MCU (128147490): calcium uniporter protein, mitochondrial [K20858]
  TRAF3IP2 (128139205): adaptor protein CIKS [K21124]
  MYBL2 (128142973): myb-related protein B [K21769]
  CCNB2 (128151375): G2/mitotic-specific cyclin-B2 [K21770]
  CCNB3 (128153724): G2/mitotic-specific cyclin-B3 [K21771]
  LIN9 (128150232): protein lin-9 [K21773]
  LIN52 (128139794): protein lin-52 [K21775]
  LIN54 (128135006): protein lin-54 [K21776]
  SMAD3 (128151544): mothers against decapentaplegic homolog 3 [K23605]
